EMBL GEMs Chromobacterium haemolyticum DSM 19808: Aromatic Compounds Degradation, Toluene Pathway
Organism: Chromobacterium haemolyticum DSM 19808
5 reactions and 3 genes.
The model file names no subsystems; reactions are grouped by the subsystem or pathway that their identifiers have in BiGG, VMH, KEGG or MetaCyc, so a group may be only a fragment of its pathway.

1. Catechol 2 3 dioxygenase (CAT23DOX), EC 1.13.11.2
   O2 + Catechol -> 2-Hydroxymuconate semialdehyde  (cytosol)

2. 2 Hydroxymuconate semialdehyde (HMSD), EC 1.2.1.85
   H2O + Nicotinamide adenine dinucleotide + 2-Hydroxymuconate semialdehyde -> 3 H+ + Nicotinamide adenine dinucleotide - reduced + 2-Hydroxymuconate  (cytosol)
   Genes: WP_043641571.1

3. 4 oxalocrotonate tautomerase (4OT), EC 5.3.2.6
   2-Hydroxymuconate <-> 4-oxalocrotonate  (cytosol)

4. 4 oxalocrotonate decarboxylase (4OD)
   H+ + 4-oxalocrotonate -> CO2 + 2-Oxopent-4-enoate  (cytosol)
   Genes: WP_043632465.1

5. 2 hydroxymuconic semi aldehyde (HMSH), EC 3.7.1.9
   H2O + 2-Hydroxymuconate semialdehyde -> Formate + 2 H+ + 2-Oxopent-4-enoate  (cytosol)
   Genes: WP_043638284.1

Genes: WP_043632465.1, WP_043641571.1, WP_043638284.1